Pyrimidine degradation in Desulfocurvibacter africanus sub africanus Walvis Bay

Genome GCF_000212675.2 (Thermodesulfobacteriota); 6 of 7 orthologous groups present.

- PncA, Ureidoacrylate amidohydrolase (COG1335; EC 3.5.1.110): DESAF_RS01480 (WP_014258509.1, 179 aa), DESAF_RS02980 (WP_014258791.1, 215 aa), DESAF_RS09450 (WP_014259971.1, 184 aa), DESAF_RS09900 (WP_014260058.1, 188 aa), DESAF_RS12095 (WP_014260439.1, 223 aa)
  (1) (Z)-3-ureidoacrylate + H2O + H(+) = (Z)-3-aminoacrylate + NH4(+) + CO2. (2) (Z)-2-methylureidoacrylate + H2O + H(+) = (Z)-2-methylaminoacrylate + NH4(+) + CO2
- RidA, Enamine deaminase RidA (COG0251; EC 3.5.99.10): DESAF_RS14115 (WP_005984046.1, 130 aa)
  (1) 2-iminobutanoate + H2O = 2-oxobutanoate + NH4(+). (2) 2-iminopropanoate + H2O = pyruvate + NH4(+)
- NfnB, Malonic semialdehyde reductase (COG0778; EC 1.1.1.298): DESAF_RS06895 (WP_014259507.1, 262 aa), DESAF_RS07645 (WP_014259653.1, 221 aa), DESAF_RS09880 (WP_014260054.1, 172 aa), DESAF_RS12240 (WP_014260467.1, 192 aa), DESAF_RS13840 (WP_014260758.1, 272 aa), DESAF_RS16475 (WP_014261208.1, 440 aa), DESAF_RS18250 (WP_014261534.1, 176 aa)
  3-hydroxypropanoate + NADP(+) = 3-oxopropanoate + NADPH + H(+)
- YdfG, 3-hydroxy acid dehydrogenase (COG4221; 1.1.1.298;EC 1.1.1.381): DESAF_RS04585 (WP_014259083.1, 250 aa)
  3-hydroxypropanoate + NADP(+) = 3-oxopropanoate + NADPH + H(+); L-allo-threonine + NADP(+) = aminoacetone + CO2 + NADPH
- RutF, NADH-flavin reductase (COG1853; EC 1.5.1.42): DESAF_RS18255 (WP_014261535.1, 192 aa), DESAF_RS18260 (WP_014261536.1, 191 aa)
  FMNH2 + NAD(+) = FMN + NADH + 2 H(+)
- UraA, Xanthine/uracil permease (COG2233): DESAF_RS12860 (WP_041281463.1, 189 aa), DESAF_RS12865 (WP_041281464.1, 191 aa), DESAF_RS16145 (WP_014261149.1, 412 aa)
Not found in this genome: SsuD (COG2141)
